Organism: Anthoceros agrestis
Source: MapMan bin assignment (PLAZA 5.0)

Genes assigned to this bin (4):
AagrBONN_evm.TU.Sc2ySwM_228.888 AagrBONN_evm.TU.Sc2ySwM_228.894 AagrBONN_evm.TU.Sc2ySwM_228.885 AagrBONN_evm.TU.Sc2ySwM_228.882

MapMan bin: Protein biosynthesis > ribosome biogenesis > small ribosomal subunit (SSU) > SSU processome > pre-40S ribosomal subunit nuclear assembly > UtpB module > assembly factor (UTP6)
Identifier: 17.1.3.2.1.3.6
Parent bin: Protein biosynthesis > ribosome biogenesis > small ribosomal subunit (SSU) > SSU processome > pre-40S ribosomal subunit nuclear assembly > UtpB module
